Tricarboxylic acid cycle in Enterovirga rhinocerotis

Class: Carbohydrate metabolism. Proteins placed by automatic annotation (unreviewed entries).

Sub-pathway: isocitrate from oxaloacetate
Step 1 of 2: citrate synthase (unknown stereospecificity) (EC 2.3.3.16); citrate (Si)-synthase (EC 2.3.3.1). Genes: EV668_1334 (A0A4R7C7W0)
  oxaloacetate + acetyl-CoA + H2O = citrate + CoA + H(+) [RHEA:16845]
Step 1 of 2: citrate synthase (unknown stereospecificity) (EC 2.3.3.16); citrate (Si)-synthase (EC 2.3.3.1); 2-methylcitrate synthase (EC 2.3.3.5). Genes: EV668_3088 (A0A4R7C1I3)
  oxaloacetate + acetyl-CoA + H2O = citrate + CoA + H(+) [RHEA:16845]
  propanoyl-CoA + oxaloacetate + H2O = (2S,3S)-2-methylcitrate + CoA + H(+) [RHEA:23780]
Step 2 of 2: aconitate hydratase (EC 4.2.1.3); 2-methylisocitrate dehydratase (EC 4.2.1.99). Genes: EV668_2169 (A0A4R7C8W3)
  citrate = D-threo-isocitrate [RHEA:10336]
  (2S,3R)-3-hydroxybutane-1,2,3-tricarboxylate = 2-methyl-cis-aconitate + H2O [RHEA:17941]

Sub-pathway: succinate from succinyl-CoA (ligase route)
Step 1 of 1: succinate--CoA ligase (ADP-forming) (EC 6.2.1.5); succinate--CoA ligase (GDP-forming) (EC 6.2.1.4). Genes: sucD (EV668_4574, A0A4R7BLE5)
  succinate + ATP + CoA = succinyl-CoA + ADP + phosphate [RHEA:17661]
  GTP + succinate + CoA = succinyl-CoA + GDP + phosphate [RHEA:22120]
Step 1 of 1: succinate--CoA ligase (ADP-forming) (EC 6.2.1.5); succinate--CoA ligase (GDP-forming) (EC 6.2.1.4); malate--CoA ligase (EC 6.2.1.9). Genes: sucC (EV668_4570, A0A4R7BJK2)
  succinate + ATP + CoA = succinyl-CoA + ADP + phosphate [RHEA:17661]
  GTP + succinate + CoA = succinyl-CoA + GDP + phosphate [RHEA:22120]
  (S)-malate + ATP + CoA = (S)-malyl-CoA + ADP + phosphate [RHEA:26193]

Sub-pathway: fumarate from succinate (eukaryal route)
Step 1 of 1: succinate dehydrogenase (EC 1.3.5.1). Genes: EV668_4561 (A0A4R7BJ95), EV668_4556 (A0A4R7BMD1)
  a quinone + succinate = fumarate + a quinol [RHEA:40523]

Sub-pathway: (S)-malate from fumarate
Step 1 of 1: fumarate hydratase (EC 4.2.1.2). Genes: fumC (EV668_4526, A0A4R7BMA5), fumC (EV668_3973, A0A4R7BU49)
  (S)-malate = fumarate + H2O [RHEA:12460]

Not placed at a step:
Other members. Genes: EV668_4555 (A0A4R7BJC0), EV668_3225 (A0A4R7BWW0)
